Pyrroloquinoline quinone biosynthesis in Poseidonocella pacifica

Class: Cofactor biosynthesis. Proteins placed by automatic annotation (unreviewed entries).

Member: pyrroloquinoline-quinone synthase (EC 1.3.3.11). Genes: pqqC (SAMN05421688_3047, A0A1I0YJ09)
  6-(2-amino-2-carboxyethyl)-7,8-dioxo-1,2,3,4,7,8-hexahydroquinoline-2,4-dicarboxylate + 3 O2 = pyrroloquinoline quinone + 2 H2O2 + 2 H2O + H(+) [RHEA:10692]
Member: PqqA peptide cyclase (EC 1.21.98.4). Genes: pqqE (SAMN05421688_3049, A0A1I0YFP9)
  [PQQ precursor protein] + S-adenosyl-L-methionine = E-Y cross-linked-[PQQ precursor protein] + 5'-deoxyadenosine + L-methionine + H(+) [RHEA:56836]
Other members. Genes: SAMN05421688_3048 (A0A1I0YFN9), SAMN05421688_3045 (A0A1I0YFY5), pqqB (SAMN05421688_3046, A0A1I0YJ01)
